MapMan bin: Protein homeostasis > autophagy > phagophore expansion > membrane shuttling > ATG9-2-18 membrane-recruiting complex > component ATG2
Species: Beta vulgaris subsp. vulgaris
Database: MapMan bin assignment (MapMan store resource 534)
Identifier: 19.3.3.5.1.2
Parent bin: Protein homeostasis > autophagy > phagophore expansion > membrane shuttling > ATG9-2-18 membrane-recruiting complex

Genes assigned to this bin (1):
- bv9_218760_gagr
